Organism: Pyrofollis japonicus YC29, genome GCF_033097485.1 (Crenarchaeota); 11 of 23 orthologous groups of one pathway present.

- AroGA, 3-deoxy-D-arabino-heptulosonate 7-phosphate (DAHP) synthase (COG2876; EC 2.5.1.54): SBG41_RS05905 (WP_317894632.1, 272 aa)
- AroB, 3-dehydroquinate synthetase (COG0337; EC 4.2.3.4): SBG41_RS05910 (WP_317894633.1, 369 aa)
- AroD, 3-dehydroquinate dehydratase (COG0710; EC 4.2.1.10): SBG41_RS05915 (WP_317896503.1, 219 aa)
- AroE, Shikimate 5-dehydrogenase (COG0169; EC 1.1.1.25): SBG41_RS05920 (WP_317894634.1, 285 aa)
- AroK2, Archaeal shikimate kinase (COG1685; EC 2.7.1.71): SBG41_RS05860 (WP_317894624.1, 297 aa)
- AroA, 5-enolpyruvylshikimate-3-phosphate synthase (COG0128; EC 2.5.1.19): SBG41_RS05865 (WP_317894625.1, 431 aa)
- AroC, Chorismate synthase (COG0082; EC 4.2.3.5): SBG41_RS05870 (WP_317896502.1, 380 aa)
- PheA, Chorismate mutase (COG1605; EC 5.4.99.5): SBG41_RS05890 (WP_317894629.1, 346 aa)
- PheA2, Prephenate dehydratase (COG0077; EC 4.2.1.51): SBG41_RS05885 (WP_317894628.1, 268 aa)
- TyrA, Prephenate dehydrogenase (COG0287; EC 1.3.1.12): SBG41_RS05890 (WP_317894629.1, 346 aa)
- TrpB2, Predicted alternative tryptophan synthase beta-subunit (paralog of TrpB) (COG1350; EC 4.2.1.20): SBG41_RS03430 (WP_317896150.1, 454 aa)
Not found in this genome: AroG1 (COG0722), AroG2 (COG3200), AroQ (COG0757), AroK (COG0703), AroH (COG4401), TrpE (COG0147), PabA (COG0512), TrpD (COG0547), TrpF (COG0135), TrpC (COG0134), TrpA (COG0159), TrpB (COG0133)

Pathway or system: Aromatic amino acid biosynthesis.
